Organism: Theobroma cacao. Proteins placed by automatic annotation (unreviewed entries).

Other members. Genes: TCM_021677 (A0A061ERC7), TCM_024902 (A0A061EYI2), TCM_042487 (A0A061FL07), TCM_040384 (A0A061GSF8), TCM_041603 (A0A061GV60)

Pathway: polyunsaturated fatty acid biosynthesis (lipid metabolism) in Theobroma cacao.
